Regulon: OGLUM06G06300 targets (part 3 of 7)
Species: Oryza glumaepatula
Database: PlantRegMap
Method: promoter scan with the factor's binding motif, no further support

Genes with the motif in their promoter, continued:
OGLUM02G11900, OGLUM10G15270, OGLUM04G00020, OGLUM06G11190, OGLUM04G09240, OGLUM11G00070, OGLUM05G08900, OGLUM01G06830, OGLUM01G44680, OGLUM01G31460, OGLUM06G04220, OGLUM11G00040, OGLUM11G10310, OGLUM10G02140, OGLUM02G10790, OGLUM02G25900, OGLUM03G22210, OGLUM08G01430, OGLUM02G20980, OGLUM05G13700, OGLUM07G03080, OGLUM09G10250, OGLUM04G14760, OGLUM01G35250, OGLUM03G03730,
OGLUM01G10420, OGLUM08G01600, OGLUM08G03850, OGLUM07G16150, OGLUM11G04080, OGLUM09G02700, OGLUM06G08910, OGLUM08G18390, OGLUM03G35700, OGLUM04G23270, OGLUM07G06970, OGLUM05G09330, OGLUM12G17040, OGLUM04G20500, OGLUM02G19180, OGLUM03G18280, OGLUM02G27200, OGLUM05G05600, OGLUM02G15380, OGLUM11G22700, OGLUM03G22980, OGLUM04G00740, OGLUM04G25170, OGLUM06G02890, OGLUM06G17370,
OGLUM10G10980, OGLUM05G07880, OGLUM01G42410, OGLUM07G12740, OGLUM03G32250, OGLUM04G07930, OGLUM01G16080, OGLUM04G05190, OGLUM01G47190, OGLUM01G21880, OGLUM10G06320, OGLUM02G18390, OGLUM09G18240, OGLUM10G10490, OGLUM06G27640, OGLUM07G25200, OGLUM05G15210, OGLUM08G02640, OGLUM06G24570, OGLUM02G01470, OGLUM02G07030, OGLUM07G07970, OGLUM03G21030, OGLUM11G20030, OGLUM01G44760,
OGLUM03G23950, OGLUM05G17480, EPlOGLuG00000000642, OGLUM01G42740, OGLUM07G02530, OGLUM09G08880, OGLUM07G11940, OGLUM06G24510, OGLUM07G11610, OGLUM02G07080, OGLUM03G16470, OGLUM11G15290, OGLUM12G20070, OGLUM01G41820, OGLUM07G21480, OGLUM05G03250, OGLUM10G10460, OGLUM03G37640, OGLUM03G39840, OGLUM01G22970, OGLUM04G27620, OGLUM10G19080, OGLUM07G04630, OGLUM06G17690, OGLUM05G09200,
OGLUM02G38410, OGLUM02G00630, OGLUM10G15340, OGLUM06G17280, OGLUM08G14380, OGLUM08G16470, OGLUM09G03180, OGLUM09G12890, OGLUM01G40100, OGLUM06G03020, OGLUM01G26970, OGLUM07G27400, OGLUM06G17180, OGLUM01G41080, OGLUM02G34870, OGLUM07G27280, OGLUM06G02270, OGLUM07G26450, OGLUM04G30220, OGLUM11G04140, OGLUM11G09020, OGLUM02G22120, OGLUM07G08660, OGLUM01G12650, OGLUM03G32910,
OGLUM03G41350, OGLUM03G14220, OGLUM08G01260, OGLUM07G03500, OGLUM01G31290, OGLUM03G40000, OGLUM02G19840, OGLUM03G35210, OGLUM04G14380, EPlOGLuG00000000997, OGLUM03G24290, OGLUM02G23430, OGLUM04G09020, OGLUM11G17790, OGLUM02G37710, OGLUM01G17510, OGLUM05G14960, OGLUM09G04080, OGLUM12G13320, OGLUM01G03880, OGLUM12G00610, OGLUM08G03650, OGLUM03G13660, OGLUM12G07890, OGLUM02G09100,
OGLUM06G24000, OGLUM01G31110, OGLUM01G15500, OGLUM05G29680, OGLUM07G16940, OGLUM01G03270, OGLUM12G21070, OGLUM02G36760, OGLUM07G18950, OGLUM08G02810, OGLUM06G08430, OGLUM02G04580, OGLUM12G21440, OGLUM03G24200, OGLUM06G23120, OGLUM01G26290, OGLUM04G23500, OGLUM11G15650, OGLUM01G09800, OGLUM08G07660, OGLUM08G07780, OGLUM03G33320, OGLUM08G25300, OGLUM05G05790, OGLUM04G11810,
OGLUM02G30360, OGLUM01G24980, OGLUM09G20690, OGLUM08G24180, OGLUM10G02370, OGLUM03G18490, OGLUM05G13450, OGLUM08G20260, OGLUM09G18880, OGLUM07G01200, OGLUM08G11160, EPlOGLuG00000000492, EPlOGLuG00000000281, OGLUM09G05120, OGLUM01G01940, OGLUM01G06910, EPlOGLuG00000003386, OGLUM10G01890, OGLUM01G45700, OGLUM06G23180, OGLUM01G26370, OGLUM06G11000, OGLUM12G21820, OGLUM07G14980, OGLUM04G20020,
OGLUM11G02990, OGLUM06G25340, OGLUM01G07230, OGLUM06G09810, OGLUM11G07590, OGLUM10G09490, OGLUM08G16440, OGLUM06G18050, OGLUM03G05510, OGLUM08G02760, OGLUM07G22500, OGLUM03G38540, OGLUM01G13350, OGLUM04G12100, OGLUM02G05450, OGLUM04G09520, OGLUM06G01970, OGLUM12G15680, OGLUM09G01060, OGLUM01G48730, EPlOGLuG00000003357, OGLUM01G10910, OGLUM02G27960, OGLUM12G09940, OGLUM01G13730,
OGLUM08G15570, OGLUM08G25540, OGLUM04G09100, OGLUM06G08460, OGLUM02G10720, OGLUM01G23410, OGLUM03G35180, OGLUM02G15670, OGLUM06G19040, OGLUM01G02930, OGLUM07G11540, OGLUM03G38490, OGLUM04G09770, OGLUM09G01280, OGLUM03G29460, OGLUM02G13530, OGLUM03G38230, OGLUM05G28130, OGLUM08G19550, OGLUM03G02060, OGLUM05G06950, OGLUM03G36310, OGLUM09G09500, OGLUM12G15930, OGLUM03G13860,
OGLUM01G01350, OGLUM10G01700, OGLUM06G00780, OGLUM01G07820, OGLUM03G32050, OGLUM10G09480, OGLUM12G20460, OGLUM06G03770, OGLUM08G04800, OGLUM04G21880, OGLUM08G25150, OGLUM03G40620, OGLUM03G25160, OGLUM11G01640, OGLUM01G39140, OGLUM07G21820, OGLUM05G19270, OGLUM02G20950, OGLUM06G08900, OGLUM04G20890, OGLUM02G10050, OGLUM05G20750, OGLUM03G28300, OGLUM12G07070, OGLUM03G16240,
OGLUM07G14970, OGLUM06G03140, OGLUM06G03510, OGLUM01G47950, OGLUM10G05420, OGLUM04G15030, OGLUM02G03680, EPlOGLuG00000000242, OGLUM04G05090, OGLUM05G23570, OGLUM07G15630, OGLUM02G14010, OGLUM02G31050, OGLUM12G19930, OGLUM04G24380, OGLUM04G20010, OGLUM12G14750, OGLUM10G06530, OGLUM03G41200, OGLUM02G02630, OGLUM05G01950, OGLUM03G38160, OGLUM05G07550, OGLUM03G30250, OGLUM05G16710,
OGLUM01G05040, OGLUM04G26520, OGLUM09G06370, OGLUM01G16790, OGLUM05G20300, OGLUM04G05130, OGLUM06G15370, OGLUM05G20860, OGLUM03G06900, OGLUM07G02440, OGLUM03G03930, OGLUM01G01450, OGLUM09G04110, OGLUM07G22240, OGLUM04G12640, OGLUM01G24430, OGLUM12G14430, OGLUM04G15040, OGLUM08G04890, OGLUM06G20350, EPlOGLuG00000000900, OGLUM03G40330, OGLUM05G16920, OGLUM02G12250, OGLUM12G01170,
OGLUM06G21980, OGLUM12G07770, OGLUM08G09540, OGLUM11G18310, OGLUM03G39340, OGLUM02G17910, OGLUM03G24110, OGLUM03G13140, OGLUM01G41370, OGLUM01G24670, OGLUM01G05820, OGLUM10G13870, OGLUM06G29720, OGLUM06G05480, OGLUM03G35020, OGLUM12G21950, OGLUM10G14840, OGLUM02G07010, OGLUM06G25390, OGLUM06G08470, OGLUM03G27920, OGLUM01G16660, OGLUM03G23910, OGLUM04G28260, OGLUM01G05400,
OGLUM09G13540, OGLUM10G07040, OGLUM01G02110, OGLUM03G14140, OGLUM08G22210, OGLUM01G36520, OGLUM07G10850, OGLUM12G05510, OGLUM08G21260, OGLUM12G05790, OGLUM08G07260, OGLUM05G24530, OGLUM01G32570, OGLUM07G07750, OGLUM03G37660, OGLUM11G16470, OGLUM02G25800, OGLUM02G33560, OGLUM01G37710, OGLUM09G03170, OGLUM02G03310, OGLUM02G34970, OGLUM07G20090, OGLUM07G16340, OGLUM02G06590,
OGLUM06G09980, OGLUM01G46040, OGLUM02G36440, OGLUM09G00180, OGLUM01G02070, OGLUM12G20540, OGLUM03G15070, OGLUM04G25970, OGLUM03G02070, OGLUM02G14880, OGLUM02G03220, OGLUM06G14150, OGLUM04G16270, OGLUM10G13950, OGLUM06G24460, OGLUM12G03350, OGLUM03G24600, OGLUM03G21670, OGLUM01G41810, OGLUM01G16910, OGLUM11G11780, OGLUM12G05150, OGLUM01G06160, OGLUM03G05660, OGLUM05G05020,
OGLUM06G24620, OGLUM06G20230, OGLUM09G08060, OGLUM03G29370, OGLUM02G10450, OGLUM06G28330, OGLUM02G37900, OGLUM06G15830, OGLUM12G03710, OGLUM08G14090, OGLUM02G00050, OGLUM04G29750, OGLUM11G16040, OGLUM01G35550, OGLUM12G03380, OGLUM09G09620, OGLUM03G29580, OGLUM02G12760, OGLUM12G14300, OGLUM02G10020, OGLUM06G24700, OGLUM11G03050, OGLUM08G04220, OGLUM01G13660, OGLUM05G20090,
OGLUM07G10110, OGLUM01G26980, OGLUM01G37590, OGLUM07G11860, OGLUM07G05900, OGLUM05G26380, OGLUM03G23770, OGLUM01G12370, OGLUM06G01610, OGLUM05G09410, OGLUM06G01770, OGLUM05G19230, OGLUM07G02560, OGLUM02G00510, OGLUM10G07340, EPlOGLuG00000003424, OGLUM08G08580, OGLUM05G19760, OGLUM08G25510, OGLUM01G37170, EPlOGLuG00000001850, OGLUM12G20890, OGLUM05G14160, OGLUM01G14420, OGLUM03G18910,
OGLUM07G04090, OGLUM10G12980, OGLUM09G20670, OGLUM03G40060, OGLUM05G12990, OGLUM03G25570, OGLUM08G01870, OGLUM12G04010, OGLUM01G10820, OGLUM06G24180, OGLUM01G04080, OGLUM01G05180, OGLUM08G24810, OGLUM04G12870, OGLUM02G22610, OGLUM12G18340, OGLUM06G08440, OGLUM09G03840, OGLUM06G10100, OGLUM09G04600, OGLUM01G20700, OGLUM06G01590, OGLUM01G23840, OGLUM03G05550, OGLUM05G14490,
OGLUM04G10400, OGLUM09G17140, OGLUM08G03730, OGLUM03G19850, OGLUM01G21440, OGLUM08G01530, OGLUM01G04760, OGLUM02G21450, OGLUM03G25800, OGLUM05G13280, OGLUM11G10960, OGLUM02G00970, OGLUM05G06570, OGLUM02G36900, OGLUM05G05210, OGLUM01G36580, OGLUM01G07860, OGLUM06G10850, OGLUM03G27840, OGLUM02G37050, OGLUM03G20840, OGLUM10G10200, OGLUM08G19940, OGLUM09G16580, OGLUM12G14850,
OGLUM11G08330, OGLUM09G09960, OGLUM03G18330, OGLUM06G10740, OGLUM03G33050, OGLUM08G02970, OGLUM09G06260, OGLUM12G14920, OGLUM03G19420, OGLUM04G09900, OGLUM04G08490, OGLUM07G02620, OGLUM06G05030, OGLUM04G23680, OGLUM10G18320, OGLUM12G20410, OGLUM03G01100, OGLUM03G26890, OGLUM07G07900, OGLUM11G18630, OGLUM04G06880, OGLUM11G06380, OGLUM08G09770, OGLUM04G17660, OGLUM02G17630,
OGLUM06G10460, OGLUM03G23030, OGLUM06G19150, OGLUM08G24770, OGLUM03G37620, OGLUM01G39500, OGLUM03G00720, OGLUM11G21710, OGLUM05G29370, OGLUM05G17870, OGLUM04G17510, OGLUM12G12090, OGLUM01G20660, OGLUM09G00040, OGLUM02G21410, OGLUM07G02810, OGLUM06G10860, OGLUM03G37130, OGLUM11G04220, OGLUM04G28150, OGLUM10G16680, OGLUM03G32130, OGLUM09G08200, OGLUM09G06580, OGLUM01G03970,
OGLUM02G39130, OGLUM10G01880, OGLUM02G01410, OGLUM09G20650, EPlOGLuG00000000289, OGLUM01G07720, OGLUM07G16260, OGLUM02G29510, OGLUM06G20470, OGLUM07G26920, OGLUM12G08540, OGLUM08G15930, OGLUM01G44600, OGLUM12G20610, OGLUM02G26300, OGLUM07G20600, OGLUM04G13760, OGLUM05G27300, OGLUM02G11390, OGLUM05G06140, OGLUM09G03780, OGLUM05G28230, OGLUM07G26970, OGLUM02G39560, OGLUM12G17620,
OGLUM01G48430, OGLUM01G26180, OGLUM04G28280, OGLUM03G08200, OGLUM12G09650, OGLUM06G11460, OGLUM03G19900, OGLUM01G16590, OGLUM01G18740, OGLUM05G19500, OGLUM01G03780, OGLUM06G27170, OGLUM03G40900, OGLUM02G24900, OGLUM02G23090, OGLUM04G23960, OGLUM11G01120, OGLUM06G08280, OGLUM01G07530, OGLUM01G04810, OGLUM10G18690, OGLUM08G19660, OGLUM02G27380, OGLUM01G01610, OGLUM08G20470,
OGLUM04G14230, OGLUM06G20610, OGLUM06G25380, EPlOGLuG00000002336, OGLUM12G02080, OGLUM05G12340, OGLUM03G14790, OGLUM12G03980, OGLUM08G08900, OGLUM05G28710, OGLUM02G18910, OGLUM07G03930, OGLUM05G06720, OGLUM12G12590, OGLUM03G09690, OGLUM09G05010, OGLUM11G05340, OGLUM03G24770, OGLUM06G14010, OGLUM01G46910, OGLUM01G47100, OGLUM04G26610, OGLUM04G11050, OGLUM12G13860, OGLUM02G36350,
OGLUM01G09470, OGLUM07G04000, OGLUM02G15080, OGLUM10G13110, OGLUM09G15840, EPlOGLuG00000001142, OGLUM02G35070, OGLUM08G18850, OGLUM09G09810, OGLUM11G02800, OGLUM10G13760, OGLUM10G14930, OGLUM02G04960, OGLUM01G10840, OGLUM04G27480, OGLUM09G10300, OGLUM07G07920, OGLUM07G15920, OGLUM04G22450, OGLUM04G03290, EPlOGLuG00000000256, OGLUM02G36960, OGLUM04G09600, OGLUM01G22050, OGLUM01G02490,
OGLUM02G27470, OGLUM09G12870, OGLUM03G36150, OGLUM04G18250, OGLUM09G10750, OGLUM11G21650, OGLUM08G13690, OGLUM03G16440, OGLUM07G15490, OGLUM06G22510, EPlOGLuG00000000539, OGLUM05G15730, OGLUM09G16590, OGLUM03G28290, EPlOGLuG00000003210, OGLUM04G20260, OGLUM02G10710, OGLUM08G20330, OGLUM03G11070, OGLUM05G02250, OGLUM03G18070, OGLUM06G02650, OGLUM07G24510, OGLUM10G19500, OGLUM11G15660,
OGLUM01G48500, OGLUM05G27010, OGLUM02G30410, OGLUM01G35590, OGLUM02G10430, OGLUM07G08920, OGLUM07G13530, OGLUM11G13100, OGLUM09G18490, OGLUM01G34470, OGLUM11G08180, OGLUM01G46670, OGLUM09G03110, OGLUM03G12650, OGLUM05G00220, OGLUM03G13080, OGLUM05G27840, OGLUM03G35780, OGLUM03G16070, OGLUM06G27380, OGLUM09G16450, OGLUM04G16100, OGLUM04G20900, OGLUM05G12350, OGLUM05G11770,
OGLUM02G20600, OGLUM02G35910, OGLUM12G14500, OGLUM06G01180, OGLUM10G08030, OGLUM10G14960, OGLUM09G08680, OGLUM11G05490, OGLUM04G15580, OGLUM11G15080, OGLUM05G08520, OGLUM01G23740, OGLUM01G44480, OGLUM10G08300, OGLUM01G21130, OGLUM01G10120, OGLUM01G29210, OGLUM03G20660, OGLUM10G02360, OGLUM02G09730, OGLUM03G02440, OGLUM06G14080, OGLUM02G03760, OGLUM01G36900, OGLUM05G26450,
OGLUM01G27490, EPlOGLuG00000003443, OGLUM07G20420, OGLUM05G00430, OGLUM04G03600, OGLUM09G10230, OGLUM08G02610, OGLUM10G15310, OGLUM02G00910, OGLUM08G14540, OGLUM08G12560, OGLUM12G15330, OGLUM01G16470, OGLUM04G29570, OGLUM02G13470, OGLUM08G19710, OGLUM05G19640, OGLUM03G14700, OGLUM03G05070, OGLUM03G12420, OGLUM07G15460, OGLUM12G03570, OGLUM08G19020, OGLUM09G15910, EPlOGLuG00000002210,
OGLUM02G14230, OGLUM01G42490, OGLUM09G00080, OGLUM09G09440, OGLUM04G21740, OGLUM03G37390, OGLUM04G17130, OGLUM04G03840, OGLUM03G06040, OGLUM10G02720, OGLUM06G24320, OGLUM12G19870, OGLUM01G45480, OGLUM11G18120, OGLUM05G28610, OGLUM05G17460, OGLUM12G11430, OGLUM09G08110, OGLUM09G08540, OGLUM02G05090, OGLUM07G02710, OGLUM12G13440, OGLUM01G34870, OGLUM05G29070, OGLUM02G28300,
OGLUM12G13720, OGLUM03G03310, OGLUM03G13950, OGLUM09G16900, OGLUM01G37060, OGLUM03G01580, OGLUM06G28590, OGLUM02G24700, OGLUM11G12000, OGLUM10G17460, OGLUM08G09120, OGLUM10G17690, OGLUM11G07670, OGLUM03G40020, OGLUM06G00030, OGLUM05G22600, OGLUM02G21460, OGLUM01G24190, OGLUM08G10750, OGLUM09G00530, OGLUM12G17380, OGLUM02G30150, OGLUM09G11370, OGLUM01G00680, OGLUM06G26890,
OGLUM01G05110, OGLUM01G44580, OGLUM01G45830, OGLUM01G31130, OGLUM12G15610, OGLUM04G24760, OGLUM06G19910, OGLUM03G20080, EPlOGLuG00000002033, OGLUM02G25080, OGLUM05G16970, OGLUM09G03750, OGLUM09G17910, OGLUM01G42810, OGLUM09G14640, OGLUM02G04250, OGLUM03G36220, OGLUM05G13250, OGLUM07G26160, OGLUM07G00620, OGLUM12G21800, OGLUM12G08600, OGLUM07G24780, OGLUM01G39770, OGLUM04G28670,
OGLUM02G04420, OGLUM09G13090, OGLUM03G38770, OGLUM07G19210, OGLUM01G02160, OGLUM03G28460, EPlOGLuG00000000272, OGLUM01G16810, OGLUM05G22840, OGLUM10G02440, OGLUM05G24970, EPlOGLuG00000002991, OGLUM09G16950, OGLUM09G06590, OGLUM04G18280, EPlOGLuG00000000601, OGLUM09G16290, OGLUM03G27970, OGLUM04G19330, OGLUM11G04040, OGLUM05G20910, OGLUM07G04550, OGLUM01G34280, OGLUM12G18870, OGLUM11G01880,
OGLUM10G13930, OGLUM09G10950, OGLUM05G23720, OGLUM04G26580, OGLUM04G09260, OGLUM09G05040, OGLUM09G17600, OGLUM03G33930, OGLUM03G39420, OGLUM11G13790, OGLUM07G21690, OGLUM02G33050, OGLUM06G15350, OGLUM08G05980, OGLUM03G27520, OGLUM01G45210, OGLUM06G19290, OGLUM11G18860, OGLUM05G21350, OGLUM03G25830, OGLUM12G15800, OGLUM01G06630, OGLUM02G31030, OGLUM03G32900, OGLUM06G02780,
OGLUM04G09220, OGLUM04G15370, OGLUM06G02670, OGLUM01G06570, OGLUM08G19040, OGLUM05G24420, OGLUM07G21150, OGLUM08G05250, OGLUM03G41550, OGLUM03G39530, OGLUM05G21430, OGLUM02G37110, OGLUM06G07320, OGLUM08G10880, OGLUM02G36260, OGLUM05G28620, OGLUM05G09260, OGLUM01G03850, OGLUM08G22850, OGLUM04G25680, OGLUM06G06580, OGLUM06G03400, OGLUM01G00940, OGLUM03G26800, OGLUM03G04650,
EPlOGLuG00000003299, OGLUM02G25880, OGLUM08G03920, OGLUM01G40860, OGLUM02G11580, OGLUM06G12040, OGLUM05G11810, OGLUM11G02970, OGLUM09G18630, OGLUM03G23450, OGLUM01G34190, OGLUM10G13030, OGLUM02G35190, OGLUM01G47080, OGLUM08G18790, OGLUM06G13530, OGLUM10G02670, OGLUM03G07030, OGLUM08G23830, OGLUM09G19980, OGLUM01G13540, OGLUM08G23520, OGLUM01G05240, OGLUM03G18650, OGLUM02G23220,
OGLUM06G15240, OGLUM05G00910, OGLUM08G19610, OGLUM06G23920, OGLUM01G05160, OGLUM04G11680, OGLUM02G06920, OGLUM06G00800, OGLUM08G00390, EPlOGLuG00000000274, OGLUM03G09560, OGLUM08G09580, EPlOGLuG00000000481, OGLUM11G21040, OGLUM03G26230, OGLUM08G02730, OGLUM01G29020, OGLUM11G03500, OGLUM03G36620, OGLUM01G10270, OGLUM01G07400, OGLUM06G24780, OGLUM07G11080, OGLUM09G02930, OGLUM05G10970,
OGLUM12G20420, OGLUM09G00840, OGLUM04G15100, OGLUM02G00250, OGLUM07G20200, OGLUM08G17260, OGLUM04G14000, OGLUM05G08030, OGLUM12G19850, OGLUM08G23500, OGLUM02G06530, OGLUM01G14110, OGLUM03G02500, OGLUM06G10350, OGLUM03G22120, OGLUM10G12410, OGLUM10G03000, OGLUM12G05700, OGLUM04G30020, OGLUM07G05380, OGLUM07G25000, OGLUM05G08870, OGLUM07G12720, OGLUM05G22290, OGLUM01G21640,
OGLUM12G06680, OGLUM02G07580, OGLUM10G15230, OGLUM03G05790, OGLUM03G27370, OGLUM10G14970, OGLUM01G13570, OGLUM12G08520, OGLUM09G09130, OGLUM01G36740, OGLUM03G22010, OGLUM02G27510, OGLUM01G48340, OGLUM04G30140, OGLUM07G11590, OGLUM06G08110, OGLUM03G09900, OGLUM09G03760, OGLUM01G31370, OGLUM03G09400, OGLUM06G07050, OGLUM05G20520, OGLUM04G12270, OGLUM11G19260, OGLUM05G04850,
OGLUM05G16620, OGLUM08G11330, OGLUM05G25530, OGLUM04G19570, OGLUM06G05880, OGLUM11G01890, OGLUM10G09200, OGLUM07G17670, OGLUM01G29100, OGLUM08G01680, OGLUM03G10800, OGLUM04G30300, OGLUM01G22340, OGLUM12G14770, EPlOGLuG00000000771, OGLUM02G14630, OGLUM01G12630, OGLUM02G07880, OGLUM02G05870, OGLUM05G12530, OGLUM01G19030, OGLUM09G15600, OGLUM05G26860, OGLUM12G05870, OGLUM09G09000,
OGLUM03G17780, OGLUM08G07500, OGLUM12G04960, OGLUM08G08460, OGLUM05G19100, OGLUM09G09380, OGLUM01G14980, OGLUM04G09110, OGLUM02G00170, OGLUM04G19070, OGLUM08G23780, OGLUM08G18160, OGLUM10G02430, OGLUM05G00760, OGLUM07G15070, OGLUM06G21260, OGLUM02G17240, OGLUM02G25260, OGLUM01G22190, OGLUM01G21310, OGLUM04G01240, OGLUM03G40500, OGLUM08G15680, OGLUM02G39670, OGLUM09G05530,
OGLUM06G21130, OGLUM11G02280, OGLUM06G26750, OGLUM01G07320, OGLUM05G23600, OGLUM05G26340, OGLUM05G13410, OGLUM05G26770, OGLUM06G29270, OGLUM10G07390, OGLUM05G27210, OGLUM07G22810, OGLUM01G10200, OGLUM04G16970, OGLUM09G12850, OGLUM09G13880, OGLUM11G21740, OGLUM02G12450, OGLUM01G01370, OGLUM08G16400, OGLUM05G20940, OGLUM01G48620, OGLUM05G17490, OGLUM03G07200, EPlOGLuG00000001974,
OGLUM01G09110, OGLUM03G20580, OGLUM03G06250, OGLUM03G28090, OGLUM04G19470, OGLUM03G06010, OGLUM02G37170, OGLUM11G09960, OGLUM09G00510, OGLUM03G21950, OGLUM04G09890, OGLUM02G07100, OGLUM10G15440, EPlOGLuG00000002326, OGLUM08G22370, OGLUM09G07840, OGLUM05G14730, OGLUM01G38160, OGLUM02G07900, OGLUM07G04350, OGLUM06G23860, OGLUM08G04760, OGLUM05G06360, OGLUM08G01100, OGLUM04G13020,
OGLUM05G15690, OGLUM09G18520, OGLUM05G04090, OGLUM12G14310, OGLUM02G17250, OGLUM03G25250, OGLUM03G05460, OGLUM06G00990, OGLUM08G09790, OGLUM06G08230, OGLUM11G06940, OGLUM06G27130, OGLUM02G04330, OGLUM04G28470, OGLUM06G13120, OGLUM06G04280, OGLUM02G00730, OGLUM05G29440, OGLUM10G10680, OGLUM07G20680, OGLUM04G03740, OGLUM01G46230, OGLUM05G00750, OGLUM11G21100, OGLUM07G04830,
OGLUM01G26540, OGLUM09G11290, OGLUM01G16640, OGLUM09G09640, OGLUM08G15040, OGLUM01G07070, OGLUM11G20250, OGLUM06G09110, OGLUM02G14660, OGLUM08G12720, OGLUM02G04280, OGLUM02G15990, OGLUM05G04320, OGLUM03G36940, OGLUM05G24450, OGLUM01G50240, OGLUM02G32700, OGLUM02G08160, OGLUM07G04150, OGLUM05G07240, OGLUM01G49430, OGLUM02G34430, OGLUM12G08020, OGLUM11G11590, OGLUM02G05760,
OGLUM02G10150, OGLUM02G19760, OGLUM02G09390, OGLUM03G01950, OGLUM11G20320, OGLUM08G10040, OGLUM04G13560, OGLUM01G44610, OGLUM01G46920, OGLUM01G46320, OGLUM04G05980, OGLUM01G39010, OGLUM10G10120, OGLUM09G10710, OGLUM02G19270, OGLUM02G28440, OGLUM03G25230, OGLUM07G20810, OGLUM02G38310, OGLUM03G33210, OGLUM09G09250, OGLUM07G10830, OGLUM05G15790, OGLUM08G03380, OGLUM02G00840,
OGLUM12G14810, OGLUM01G39030, OGLUM02G33080, OGLUM06G08770, OGLUM06G10670, OGLUM04G30570, OGLUM01G08330, OGLUM02G00940, OGLUM03G10280, OGLUM06G18830, OGLUM02G08760, OGLUM03G34740, OGLUM01G13360, OGLUM02G02010, EPlOGLuG00000001025, OGLUM08G03990, OGLUM04G00890, OGLUM04G07470, OGLUM06G27140, OGLUM03G09130, OGLUM08G16620, OGLUM06G07360, OGLUM07G14860, OGLUM08G24840, OGLUM04G25640,
OGLUM02G28940, OGLUM10G08800, OGLUM08G16130, OGLUM01G06400, OGLUM03G24840, OGLUM10G03270, OGLUM07G03470, OGLUM08G07760, OGLUM02G36910, OGLUM03G01900, OGLUM06G21760, OGLUM02G01380, OGLUM03G06660, OGLUM11G00770, OGLUM03G36390, EPlOGLuG00000001236, OGLUM01G13200, OGLUM03G17370, OGLUM05G25290, OGLUM09G01330, OGLUM07G03140, OGLUM04G09310, OGLUM01G16430, OGLUM09G12650, OGLUM01G18330,
OGLUM02G06910, OGLUM07G22750, OGLUM12G19560, OGLUM05G11650, OGLUM10G17880, OGLUM01G47200, OGLUM08G14700, OGLUM07G11790, OGLUM10G15170, OGLUM04G29270, OGLUM07G18220, OGLUM12G00030, OGLUM04G17870, OGLUM04G12860, OGLUM07G20220, OGLUM08G22590, OGLUM02G05210, OGLUM10G09220, OGLUM05G28150, OGLUM02G22980, OGLUM12G19880, OGLUM04G12720, OGLUM12G08870, OGLUM08G07940, OGLUM09G17950,
OGLUM01G01000, OGLUM10G04330, OGLUM05G23830, OGLUM03G35960, OGLUM05G02610, OGLUM03G41450, OGLUM04G13270, OGLUM06G00660, OGLUM03G30270, OGLUM04G25810, OGLUM08G11340, OGLUM05G17060, OGLUM04G05430, OGLUM11G13170, OGLUM01G49940, OGLUM02G02510, OGLUM02G16670, OGLUM06G12440, OGLUM02G22300, OGLUM04G13670, OGLUM03G27280, OGLUM01G41130, OGLUM08G03900, OGLUM10G08510, OGLUM11G02120,
OGLUM01G48290, EPlOGLuG00000003187, OGLUM07G20660, OGLUM07G24060, OGLUM09G18280, OGLUM02G04750, OGLUM02G03210, OGLUM07G24110, OGLUM11G19860, OGLUM01G39870, OGLUM04G04070, OGLUM04G20460, OGLUM10G07420, OGLUM01G35220, OGLUM06G10360, OGLUM05G17130, OGLUM08G16190, OGLUM06G21470, OGLUM06G01320, OGLUM01G38410, OGLUM11G05670, OGLUM11G06750, OGLUM01G17280, OGLUM03G12960, OGLUM01G21470,
OGLUM01G46980, OGLUM03G41380, OGLUM10G02650, OGLUM04G29980, OGLUM03G06530, OGLUM03G10190, OGLUM03G05420, OGLUM03G36350, OGLUM07G20580, OGLUM08G21430, OGLUM02G19850, OGLUM05G25830, OGLUM06G11230, OGLUM03G13460, OGLUM12G10160, OGLUM08G02310, EPlOGLuG00000000774, OGLUM02G33750, OGLUM01G12640, OGLUM08G21900, OGLUM03G41390, OGLUM10G17350, OGLUM07G07530, OGLUM12G10250, OGLUM08G01470,
OGLUM09G07720, OGLUM11G09310, OGLUM10G15020, OGLUM02G04740, OGLUM03G23100, OGLUM07G02320, OGLUM02G26090, OGLUM05G04310, OGLUM09G02780, OGLUM06G00370, OGLUM10G18000, OGLUM03G33630, OGLUM01G00930, OGLUM06G17900, OGLUM07G03210, OGLUM01G12590, OGLUM05G14100, OGLUM05G04950, OGLUM04G05180, OGLUM07G18910, OGLUM07G07040, OGLUM01G49660, OGLUM09G13550, OGLUM09G05780, OGLUM09G16160,
OGLUM12G09370, OGLUM07G13630, OGLUM08G20440, OGLUM07G09830, OGLUM03G35850, OGLUM08G18090, OGLUM10G15530, OGLUM06G03900, OGLUM01G45900, OGLUM11G03210, OGLUM05G25590, OGLUM06G17300, OGLUM02G01110, OGLUM03G33700, OGLUM05G15040, OGLUM07G15440, OGLUM06G14700, OGLUM08G07880, OGLUM02G04840, OGLUM06G03790, OGLUM05G04270, OGLUM01G30790, OGLUM01G26050, OGLUM02G02800, OGLUM02G16010,
OGLUM01G30570, OGLUM03G12990, OGLUM03G24660, OGLUM01G02470, OGLUM03G26390, OGLUM02G22010, OGLUM02G30610, OGLUM11G06050, OGLUM07G18130, OGLUM04G19840, OGLUM05G13970, OGLUM10G01200, OGLUM01G05360, EPlOGLuG00000000066, OGLUM10G11270, OGLUM03G40140, OGLUM03G25720, EPlOGLuG00000002961, OGLUM01G39910, OGLUM11G19160, EPlOGLuG00000002875, OGLUM02G10910, OGLUM06G06470, OGLUM07G06570, OGLUM01G35150,
OGLUM05G12600, OGLUM05G12370, OGLUM09G01140, OGLUM08G23510, OGLUM05G20610, OGLUM04G11200, EPlOGLuG00000003405, OGLUM01G17230, OGLUM07G22060, OGLUM05G01910, OGLUM02G00960, OGLUM10G15100, OGLUM06G12610, OGLUM11G14340, OGLUM10G18910, OGLUM10G04840, OGLUM03G26570, OGLUM10G17520, OGLUM03G11270, OGLUM01G07610, OGLUM03G25290, OGLUM12G07820, OGLUM12G06610, EPlOGLuG00000001181, OGLUM10G13270,
OGLUM05G20510, OGLUM02G31480, OGLUM02G34120, OGLUM11G03560, OGLUM06G05280, OGLUM04G13390, OGLUM02G31450, OGLUM12G17740, OGLUM05G29670, OGLUM07G15710, OGLUM07G02150, OGLUM04G07780, OGLUM08G19900, OGLUM05G06020, OGLUM09G13610, OGLUM03G22330, OGLUM07G15810, OGLUM04G28940, OGLUM08G08980, OGLUM02G30510, OGLUM09G08550, OGLUM04G12260, OGLUM04G14720, OGLUM09G08830, OGLUM01G10900,
OGLUM05G03670, OGLUM01G33300, OGLUM08G04860, OGLUM04G22410, OGLUM03G13920, OGLUM12G04930, OGLUM12G16300, OGLUM02G05050, OGLUM10G10640, OGLUM01G21570, OGLUM01G46970, OGLUM05G08390, OGLUM03G14000, OGLUM06G17750, OGLUM03G11540, OGLUM02G08650, OGLUM06G26040, OGLUM04G30130, OGLUM10G06510, OGLUM07G22570, OGLUM01G37870, OGLUM10G03980, OGLUM10G19800, OGLUM12G13100, OGLUM05G15830,
OGLUM04G24680, OGLUM03G04680, OGLUM10G07790, OGLUM02G12570, OGLUM11G07990, OGLUM06G28840, OGLUM12G04510, OGLUM04G15080, OGLUM11G16330, EPlOGLuG00000000258, OGLUM03G31900, OGLUM12G05770, OGLUM11G04010, OGLUM09G16150, OGLUM12G17110, OGLUM11G18420, OGLUM06G07760, OGLUM03G01050, OGLUM05G25650, OGLUM08G00780, OGLUM08G04840, OGLUM05G29150, OGLUM05G21760, OGLUM02G28610, OGLUM08G05940,
OGLUM08G04170, OGLUM11G11990, OGLUM02G29270, OGLUM08G01810, OGLUM05G09910, OGLUM11G14500, OGLUM11G20940, OGLUM03G29450, OGLUM02G15810, OGLUM09G15170, OGLUM02G16800, OGLUM09G15650, OGLUM11G22600, OGLUM06G17130, OGLUM06G20210, OGLUM10G10400, OGLUM08G15550, OGLUM11G04620, OGLUM10G13980, OGLUM04G02980, OGLUM03G03660, OGLUM03G26250, OGLUM07G12860, OGLUM07G12290, OGLUM08G22110,
OGLUM03G40510, OGLUM06G05990, OGLUM04G29500, OGLUM11G13410, OGLUM03G32270, OGLUM12G10620, OGLUM04G05040, OGLUM06G13250, OGLUM04G23150, OGLUM01G40960, OGLUM07G17810, OGLUM07G00970, OGLUM01G41200, OGLUM10G17960, OGLUM09G00490, OGLUM02G04920, OGLUM04G27910, OGLUM01G33310, OGLUM02G25590, OGLUM08G24710, EPlOGLuG00000000279, OGLUM10G19130, OGLUM02G14570, OGLUM02G15590, OGLUM08G13010,
OGLUM11G12340, OGLUM03G30460, OGLUM05G03770, OGLUM08G24940, OGLUM03G09880, OGLUM02G29640, OGLUM01G50190, OGLUM03G01030, OGLUM02G37700, OGLUM02G16490, OGLUM06G11110, OGLUM08G03580, OGLUM01G09590, OGLUM03G30180, OGLUM01G05300, OGLUM06G06960, OGLUM10G00720, EPlOGLuG00000003563, OGLUM03G26460, OGLUM03G36090, OGLUM05G26460, OGLUM06G04820, OGLUM07G22870, OGLUM01G49150, EPlOGLuG00000002957,
OGLUM01G31040, OGLUM09G02360, OGLUM09G16600, OGLUM05G26240, OGLUM01G48880, OGLUM01G10650, OGLUM01G33540, OGLUM12G17080, OGLUM03G00530, OGLUM01G05530, OGLUM04G22760, OGLUM09G20450, OGLUM12G20660, OGLUM05G04830, OGLUM11G05050, OGLUM07G10870, OGLUM11G16740, OGLUM09G11730, OGLUM02G24180, OGLUM03G38860, OGLUM05G16630, OGLUM04G11900, EPlOGLuG00000001072, EPlOGLuG00000001209, OGLUM07G26010,
OGLUM06G20880, OGLUM01G43110, OGLUM04G28140, OGLUM04G02850, OGLUM06G06170, OGLUM05G04840, OGLUM03G28070, OGLUM02G31230, OGLUM05G06560, OGLUM08G04710, OGLUM10G13080, OGLUM05G07120, OGLUM08G24190, OGLUM02G18240, OGLUM02G29890, OGLUM01G05480, OGLUM01G48480, OGLUM10G08910, OGLUM04G17460, OGLUM05G23560, OGLUM09G00980, OGLUM02G14330, OGLUM09G04340, OGLUM07G05830, OGLUM01G49120,
OGLUM12G10820, OGLUM02G07860, OGLUM03G19840, OGLUM01G30230, OGLUM02G08820, OGLUM12G06290, OGLUM09G17690, OGLUM02G04940, OGLUM01G04180, OGLUM03G13750, OGLUM02G17230, OGLUM03G04290, OGLUM10G08440, OGLUM05G15480, OGLUM08G24990, OGLUM05G22010, OGLUM06G04060, OGLUM04G27040, OGLUM02G25870, OGLUM02G19510, OGLUM07G04240, OGLUM11G21350, OGLUM02G33640, OGLUM01G34540, OGLUM05G28400,
OGLUM03G23900, OGLUM09G19640, OGLUM06G26630, OGLUM04G12150, OGLUM03G17760, OGLUM04G11640, OGLUM06G03800, OGLUM04G00590, OGLUM01G01440, OGLUM08G19780, OGLUM02G00320, OGLUM09G20050, OGLUM01G30940, OGLUM12G07910, OGLUM05G08130, OGLUM04G16670, OGLUM01G37820, OGLUM04G16640, OGLUM04G16440, OGLUM01G35010, OGLUM07G18750, OGLUM01G22510, OGLUM11G07740, OGLUM05G02660, OGLUM01G22600,
OGLUM02G23010, OGLUM08G03490, OGLUM10G15130, OGLUM05G12300, OGLUM07G03550, OGLUM03G19470, OGLUM08G23120, OGLUM03G16280, OGLUM04G19240, OGLUM04G14410, OGLUM07G25400, OGLUM11G09100, OGLUM12G15870, OGLUM07G22740, EPlOGLuG00000000277, OGLUM07G22410, OGLUM09G06250, OGLUM03G41240, OGLUM05G28460, OGLUM11G15440, OGLUM07G20870, OGLUM06G27700, OGLUM12G00750, OGLUM03G17240, OGLUM03G18850,
OGLUM01G25810, OGLUM04G04760, OGLUM07G07140, OGLUM10G13580, OGLUM02G18950, OGLUM11G08040, OGLUM07G25280, OGLUM05G28780, OGLUM02G36680, OGLUM01G29570, OGLUM04G10450, OGLUM08G13980, OGLUM01G45390, OGLUM07G24200, OGLUM03G24230, OGLUM03G02100, OGLUM08G07350, OGLUM05G02320, OGLUM08G12180, OGLUM02G34280, OGLUM08G16950, OGLUM07G20440, OGLUM04G26700, OGLUM02G34210, EPlOGLuG00000000088,
OGLUM02G04570, OGLUM07G10500, OGLUM03G12660, OGLUM04G10220, OGLUM01G50250, OGLUM01G32360, OGLUM01G34330, OGLUM04G25420, OGLUM09G16040, EPlOGLuG00000002931, OGLUM12G02760, OGLUM05G00300, OGLUM04G05630, OGLUM10G14470, OGLUM07G21830, OGLUM02G31020, OGLUM01G22720, OGLUM10G17230, OGLUM02G17300, OGLUM05G01030, OGLUM12G22100, OGLUM09G08560, OGLUM04G12540, OGLUM06G24820, OGLUM03G24860,
OGLUM03G13580, OGLUM11G15780, OGLUM11G13210, OGLUM03G32520, OGLUM05G10350, OGLUM08G24850, OGLUM02G37150, OGLUM04G08530, OGLUM09G10520, OGLUM09G01780, OGLUM12G21100, OGLUM09G17880, OGLUM05G08020, OGLUM09G18400, OGLUM08G18880, OGLUM01G40830, OGLUM09G09720, OGLUM07G21660, OGLUM08G14370, OGLUM03G37970, OGLUM05G26500, OGLUM07G23780, OGLUM06G29610, OGLUM11G00800, OGLUM02G34900,
OGLUM07G14180, OGLUM07G05350, OGLUM08G25470, OGLUM04G02020, OGLUM05G18490, OGLUM03G14290, OGLUM03G24680, OGLUM03G33110, OGLUM10G00570, OGLUM02G30710, OGLUM05G29350, OGLUM02G29100, OGLUM04G15700, OGLUM08G15980, OGLUM04G20210, OGLUM03G40550, OGLUM04G22820, OGLUM12G15220, OGLUM01G05920, OGLUM01G31240, OGLUM10G02400, OGLUM08G12190, OGLUM06G26870, OGLUM02G14720, OGLUM06G23320,
OGLUM05G05150, OGLUM04G13030, OGLUM12G16230, OGLUM05G24600, OGLUM11G17460, OGLUM07G22080, OGLUM03G41440, OGLUM08G22160, OGLUM06G23440, OGLUM07G25060, OGLUM03G18410, OGLUM12G20520, OGLUM08G01090, OGLUM02G10930, OGLUM04G29660, OGLUM03G06100, OGLUM01G17400, OGLUM08G05680, OGLUM04G24750, OGLUM01G40430, OGLUM04G24610, OGLUM05G27110, OGLUM12G05280, OGLUM04G04880, OGLUM08G19970
